# Protein biosynthesis > aminoacyl-tRNA synthetase activities > methionine-tRNA ligase

Organism: Cyanidioschyzon merolae
Source: MapMan bin assignment (Mercator4 X4, Ensembl Plants 39)

Genes assigned to this bin (3):
- CYME_CME015C (methionine--tRNA ligase, chloroplast or mitochondrial)
- CYME_CMI094C (methionine--tRNA ligase, cytoplasmic)
- CYME_CMD077C (similar to methionine--tRNA ligase, partial)

Identifier: 17.2.14
Parent bin: Protein biosynthesis > aminoacyl-tRNA synthetase activities
